Pathway: Purine metabolism - Gaopeijia maritima
KEGG pathway gmt00230
Organism: Gaopeijia maritima (Prokaryotes > Bacteria > Gemmatimonadota > Gaopeijia)
The steps and any description are KEGG's general ones. This genome's genes are matched to them by orthology.
Only part of this genome's gene assignments is listed here.
Class: Metabolism > Nucleotide metabolism

## De novo purine biosynthesis, PRPP + glutamine => IMP (module M00048, complete in this genome)
1) 5-Phospho-alpha-D-ribose 1-diphosphate + L-Glutamine => 5-Phosphoribosylamine. 5-Phosphoribosylamine + Diphosphate + L-Glutamate <=> L-Glutamine + 5-Phospho-alpha-D-ribose 1-diphosphate + H2O (R01072, EC 2.4.2.14). Catalysed by amidophosphoribosyltransferase: purF (V3331_07685).
2) 5-Phosphoribosylamine => 5'-Phosphoribosylglycinamide. ATP + 5-Phosphoribosylamine + Glycine <=> ADP + Orthophosphate + 5'-Phosphoribosylglycinamide (R04144, EC 6.3.4.13). Catalysed by phosphoribosylamine---glycine ligase: purD (V3331_02735).
3) 5'-Phosphoribosylglycinamide => 5'-Phosphoribosyl-N-formylglycinamide. Reaction R04325 or R06974.
4) 5'-Phosphoribosyl-N-formylglycinamide => 2-(Formamido)-N1-(5'-phosphoribosyl)acetamidine. ATP + 5'-Phosphoribosyl-N-formylglycinamide + L-Glutamine + H2O <=> ADP + Orthophosphate + 2-(Formamido)-N1-(5'-phosphoribosyl)acetamidine + L-Glutamate (R04463, EC 6.3.5.3). Catalysed by phosphoribosylformylglycinamidine synthase subunit PurS: purS (V3331_07670); phosphoribosylformylglycinamidine synthase subunit PurQ / glutaminase: purQ (V3331_07675); phosphoribosylformylglycinamidine synthase subunit PurL: purL (V3331_07680).
5) 2-(Formamido)-N1-(5'-phosphoribosyl)acetamidine => Aminoimidazole ribotide. ATP + 2-(Formamido)-N1-(5'-phosphoribosyl)acetamidine <=> ADP + Orthophosphate + Aminoimidazole ribotide (R04208, EC 6.3.3.1). Catalysed by phosphoribosylformylglycinamidine cyclo-ligase: purM (V3331_06525).
6) Aminoimidazole ribotide => 5-Carboxyamino-1-(5-phospho-D-ribosyl)imidazole. Reaction R07404.
7) 5-Carboxyamino-1-(5-phospho-D-ribosyl)imidazole <=> 1-(5-Phospho-D-ribosyl)-5-amino-4-imidazolecarboxylate (R07405, EC 5.4.99.18). Catalysed by 5-(carboxyamino)imidazole ribonucleotide mutase: purE (V3331_09955).
8) 1-(5-Phospho-D-ribosyl)-5-amino-4-imidazolecarboxylate <=> 1-(5'-Phosphoribosyl)-5-amino-4-(N-succinocarboxamide)-imidazole. Reaction R04591.
9) 1-(5'-Phosphoribosyl)-5-amino-4-(N-succinocarboxamide)-imidazole <=> 1-(5'-Phosphoribosyl)-5-amino-4-imidazolecarboxamide. 1-(5'-Phosphoribosyl)-5-amino-4-(N-succinocarboxamide)-imidazole <=> Fumarate + 1-(5'-Phosphoribosyl)-5-amino-4-imidazolecarboxamide (R04559, EC 4.3.2.2). Catalysed by adenylosuccinate lyase: purB (V3331_07655).
10) 1-(5'-Phosphoribosyl)-5-amino-4-imidazolecarboxamide => 1-(5'-Phosphoribosyl)-5-formamido-4-imidazolecarboxamide. 10-Formyltetrahydrofolate + 1-(5'-Phosphoribosyl)-5-amino-4-imidazolecarboxamide <=> Tetrahydrofolate + 1-(5'-Phosphoribosyl)-5-formamido-4-imidazolecarboxamide (R04560, EC 2.1.2.3). Catalysed by phosphoribosylaminoimidazolecarboxamide formyltransferase / IMP cyclohydrolase: purH (V3331_03625).
11) 1-(5'-Phosphoribosyl)-5-formamido-4-imidazolecarboxamide <=> IMP. IMP + H2O <=> 1-(5'-Phosphoribosyl)-5-formamido-4-imidazolecarboxamide (R01127, EC 3.5.4.10). Catalysed by phosphoribosylaminoimidazolecarboxamide formyltransferase / IMP cyclohydrolase: purH.

## Guanine ribonucleotide biosynthesis, IMP => GDP,GTP (module M00050, complete in this genome)
1) IMP => Xanthosine 5'-phosphate. IMP + NAD+ + H2O <=> Xanthosine 5'-phosphate + NADH + H+ (R01130, EC 1.1.1.205). Catalysed by IMP dehydrogenase: guaB (V3331_02395).
2) Xanthosine 5'-phosphate => GMP. ATP + Xanthosine 5'-phosphate + Ammonia <=> AMP + Diphosphate + GMP (R01230, EC 6.3.5.2). Catalysed by GMP synthase (glutamine-hydrolysing): guaA (V3331_03430). Alternatively: ATP + Xanthosine 5'-phosphate + L-Glutamine + H2O <=> AMP + Diphosphate + GMP + L-Glutamate (R01231, EC 6.3.5.2). Catalysed by GMP synthase (glutamine-hydrolysing): guaA.
3) GMP <=> GDP. ATP + GMP <=> ADP + GDP (R00332, EC 2.7.4.8). Catalysed by guanylate kinase: gmk (V3331_07125).
4) GDP <=> GTP. ATP + GDP <=> ADP + GTP (R00330, EC 2.7.4.6). Catalysed by nucleoside-diphosphate kinase: ndk (V3331_06720).

## Adenine ribonucleotide biosynthesis, IMP => ADP,ATP (module M00049, complete in this genome)
1) IMP => N6-(1,2-Dicarboxyethyl)-AMP. Reaction R01135.
2) N6-(1,2-Dicarboxyethyl)-AMP => AMP. N6-(1,2-Dicarboxyethyl)-AMP <=> Fumarate + AMP (R01083, EC 4.3.2.2). Catalysed by adenylosuccinate lyase: purB.
3) AMP <=> ADP. Reaction R00127 or R00333.
4) ADP <=> ATP. ATP + NDP <=> ADP + Nucleoside triphosphate (R00331, EC 2.7.4.6). Catalysed by nucleoside-diphosphate kinase: ndk.

## Further reactions
IMP => Inosine. IMP + H2O <=> Inosine + Orthophosphate (R01126, EC 3.1.3.5). Catalysed by 5'/3'-nucleotidase: surE (V3331_05665); 5'-nucleotidase / UDP-sugar diphosphatase: V3331_16940.
AMP => Adenosine. AMP + H2O <=> Adenosine + Orthophosphate (R00183, EC 3.1.3.5). Catalysed by 5'/3'-nucleotidase: surE; 5'-nucleotidase / UDP-sugar diphosphatase: V3331_16940.
Adenosine => Inosine. Adenosine + H2O <=> Inosine + Ammonia (R01560, EC 3.5.4.4). Catalysed by adenosine deaminase: add (V3331_07690).
GMP => Guanosine. GMP + H2O <=> Guanosine + Orthophosphate (R01227, EC 3.1.3.5). Catalysed by 5'/3'-nucleotidase: surE; 5'-nucleotidase / UDP-sugar diphosphatase: V3331_16940.
Hypoxanthine => IMP. IMP + Diphosphate <=> Hypoxanthine + 5-Phospho-alpha-D-ribose 1-diphosphate (R01132, EC 2.4.2.8). Catalysed by hypoxanthine phosphoribosyltransferase: hpt (V3331_08115).
dADP <=> dATP. ATP + dADP <=> ADP + dATP (R01137, EC 2.7.4.6). Catalysed by nucleoside-diphosphate kinase: ndk.
dAMP <=> Deoxyadenosine. dAMP + H2O <=> Deoxyadenosine + Orthophosphate (R02088, EC 3.1.3.5). Catalysed by 5'/3'-nucleotidase: surE; 5'-nucleotidase / UDP-sugar diphosphatase: V3331_16940.
Deoxyadenosine => Deoxyinosine. Deoxyadenosine + H2O <=> Deoxyinosine + Ammonia (R02556, EC 3.5.4.4). Catalysed by adenosine deaminase: add.
Xanthine => Xanthosine 5'-phosphate. Xanthosine 5'-phosphate + Diphosphate <=> Xanthine + 5-Phospho-alpha-D-ribose 1-diphosphate (R02142, EC 2.4.2.8). Catalysed by hypoxanthine phosphoribosyltransferase: hpt.
Xanthosine 5'-phosphate => Xanthosine. Xanthosine 5'-phosphate + H2O <=> Xanthosine + Orthophosphate (R02719, EC 3.1.3.5). Catalysed by 5'/3'-nucleotidase: surE; 5'-nucleotidase / UDP-sugar diphosphatase: V3331_16940.
ATP => AMP. ATP + H2O <=> AMP + Diphosphate (R00087, EC 3.6.1.9). Catalysed by nucleoside triphosphate diphosphatase: mazG (V3331_07835).
Guanine => GMP. GMP + Diphosphate <=> Guanine + 5-Phospho-alpha-D-ribose 1-diphosphate (R01229, EC 2.4.2.8). Catalysed by hypoxanthine phosphoribosyltransferase: hpt.
dGDP <=> dGTP. ATP + dGDP <=> ADP + dGTP (R01857, EC 2.7.4.6). Catalysed by nucleoside-diphosphate kinase: ndk.
dGTP => dGMP. dGTP + H2O <=> dGMP + Diphosphate (R01855, EC 3.6.1.-). Catalysed by XTP/dITP diphosphohydrolase: rdgB (V3331_05960).
dGMP <=> Deoxyguanosine. dGMP + H2O <=> Deoxyguanosine + Orthophosphate (R01968, EC 3.1.3.5). Catalysed by 5'/3'-nucleotidase: surE; 5'-nucleotidase / UDP-sugar diphosphatase: V3331_16940.
dGMP <=> dGDP. ATP + dGMP <=> ADP + dGDP (R02090, EC 2.7.4.8). Catalysed by guanylate kinase: gmk.
N6-Succino-2-amino-2'-deoxyadenylate => dZMP. N6-Succino-2-amino-2'-deoxyadenylate <=> dZMP + Fumarate (R12851, EC 4.3.2.2). Catalysed by adenylosuccinate lyase: purB.
dZMP => dZDP. dZMP + ATP <=> dZDP + ADP (R12852, EC 2.7.4.8). Catalysed by guanylate kinase: gmk.
dZDP => dZTP. dZDP + ATP <=> dZTP + ADP (R12853, EC 2.7.4.6). Catalysed by nucleoside-diphosphate kinase: ndk.
GTP => GMP. GTP + H2O <=> GMP + Diphosphate (R00426, EC 3.6.1.9). Catalysed by nucleoside triphosphate diphosphatase: mazG.
GTP => Guanosine 3'-diphosphate 5'-triphosphate. ATP + GTP <=> AMP + Guanosine 3'-diphosphate 5'-triphosphate (R00429, EC 2.7.6.5). Catalysed by GTP diphosphokinase / guanosine-3',5'-bis(diphosphate) 3'-diphosphatase: V3331_02205.
Guanosine 3',5'-bis(diphosphate) <=> GDP. Guanosine 3',5'-bis(diphosphate) + H2O <=> GDP + Diphosphate (R00336, EC 3.1.7.2). Catalysed by GTP diphosphokinase / guanosine-3',5'-bis(diphosphate) 3'-diphosphatase: V3331_02205.
IDP <=> ITP. ATP + IDP <=> ADP + ITP (R00722, EC 2.7.4.6). Catalysed by nucleoside-diphosphate kinase: ndk.
ITP => IMP. ITP + H2O <=> IMP + Diphosphate (R00720, EC 3.6.1.66). Catalysed by XTP/dITP diphosphohydrolase: rdgB; nucleoside triphosphate diphosphatase: mazG.
alpha-D-Ribose 1-phosphate <=> D-Ribose 5-phosphate (R01057, EC 5.4.2.2). Catalysed by phosphoglucomutase: pgm (V3331_02630).
XTP => Xanthosine 5'-phosphate. XTP + H2O <=> Xanthosine 5'-phosphate + Diphosphate (R02720, EC 3.6.1.66). Catalysed by XTP/dITP diphosphohydrolase: rdgB.
dIDP <=> dITP. ATP + dIDP <=> ADP + dITP (R03530, EC 2.7.4.6). Catalysed by nucleoside-diphosphate kinase: ndk.
dITP => 2'-Deoxyinosine 5'-phosphate. dITP + H2O <=> 2'-Deoxyinosine 5'-phosphate + Diphosphate (R03531, EC 3.6.1.66). Catalysed by XTP/dITP diphosphohydrolase: rdgB.
3'-AMP => Adenosine. 3'-AMP + H2O <=> Adenosine + Orthophosphate (R01562, EC 3.1.3.6). Catalysed by 5'/3'-nucleotidase: surE.
Guanosine 3'-phosphate => Guanosine. Guanosine 3'-phosphate + H2O <=> Guanosine + Orthophosphate (R02148, EC 3.1.3.6). Catalysed by 5'/3'-nucleotidase: surE.
Sulfate => Adenylyl sulfate. ATP + Sulfate <=> Diphosphate + Adenylyl sulfate (R00529, EC 2.7.7.4). Catalysed by bifunctional enzyme CysN/CysC: cysC (V3331_15615); sulfate adenylyltransferase subunit 2: cysD (V3331_15620).
Adenylyl sulfate => 3'-Phosphoadenylyl sulfate. ATP + Adenylyl sulfate <=> ADP + 3'-Phosphoadenylyl sulfate (R00509, EC 2.7.1.25). Catalysed by bifunctional enzyme CysN/CysC: cysC.

## Modules complete in this genome
De novo purine biosynthesis, PRPP + glutamine => IMP (M00048)
Adenine ribonucleotide biosynthesis, IMP => ADP,ATP (M00049)
Guanine ribonucleotide biosynthesis, IMP => GDP,GTP (M00050)
